L-leucine degradation in Gossypium darwinii

Class: Amino-acid degradation. Proteins placed by automatic annotation (unreviewed entries).

Sub-pathway: (S)-3-hydroxy-3-methylglutaryl-CoA from 3-isovaleryl-CoA
Step 2 of 3: methylcrotonoyl-CoA carboxylase (EC 6.4.1.4). Genes: ES288_D12G026400v1 (A0A5D2A546), ES288_A12G024300v1 (A0A5D2E4S8)
  3-methylbut-2-enoyl-CoA + hydrogencarbonate + ATP = 3-methyl-(2E)-glutaconyl-CoA + ADP + phosphate + H(+) [RHEA:13589]
